7,8-dihydroneopterin triphosphate biosynthesis in Candidatus Symbiobacter mobilis CR

Class: Cofactor biosynthesis. Proteins placed by automatic annotation (unreviewed entries).

Sub-pathway: 7,8-dihydroneopterin triphosphate from GTP
Step 1 of 1: GTP cyclohydrolase I (EC 3.5.4.16). Genes: folE (Cenrod_0781, U5N6A2)
  GTP + H2O = 7,8-dihydroneopterin 3'-triphosphate + formate + H(+) [RHEA:17473]
